Long day regulated expression of florigens

Organism: Corchorus olitorius
Source: Plant Reactome R-COL-8934036; GO: inflorescence development (GO:0010229)

Inferred computationally, by protein orthology, from the curated rice pathway; names of forms and residue numbers follow that pathway's proteins.

Part of: Inflorescence development

Steps (the source gives no order; links and order are inferred where one step's product is used by another):

Reaction 1: Expression of Hd3a under long day photoperiod
Outputs: A0A1R3H1J4
Location: nucleoplasm
Inhibited by: Homologues of CK2 alpha
Where:
  Homologues of CK2 alpha = any of A0A1R3K423, A0A1R3K457, A0A1R3HKA9
Next: step 7

Reaction 2: Expression of PhyB under long day photoperiod
Outputs: A0A1R3GK68
Location: nucleoplasm
Activators (+): Long day Photoperiod
Next: step 3

Reaction 3: Expression of Hd1 under long day photoperiod
Outputs: Homologues of Hd1
Location: nucleoplasm
Activators (+): Homologues of Phosphorylated PRR37
Inhibited by: A0A1R3GK68 | HDR1:OSK4 | Hd1:Ghd7
Where:
  Homologues of Hd1 = any of A0A1R3GNP1, A0A1R3J728, A0A1R3KIG1
  HDR1:OSK4 = complex of A0A1R3HUN8, Homologues of OSK4
  Homologues of OSK4 = any of A0A1R3K1M2, A0A1R3GK76
  Homologues of Phosphorylated PRR37 = any of phospho-A0A1R3J9A0, phospho-A0A1R3K9B8
  phospho-A0A1R3J9A0: with phosphorylated residue
  phospho-A0A1R3K9B8: with phosphorylated residue
  Hd1:Ghd7 = complex of Ghost homologue of Ghd7, Homologues of Hd1

Reaction 4: Expression of LFL1 under long day photoperiod
Outputs: A0A1R3JWX7
Location: nucleoplasm
Next: step 5

Reaction 5: Expression of Ehd1 under long day photoperiod
Outputs: Homologues of Ehd1
Location: nucleoplasm
Activators (+): A0A1R3G041
Inhibited by: A0A1R3JWX7 | A0A1R3IEU0 | OsHAPL1:DTH8:Hd1 | Homologues of Phosphorylated PRR37
Where:
  Homologues of Ehd1 = any of A0A1R3GJX8, A0A1R3JE85, A0A1R3K9D7, A0A1R3IHG2, A0A1R3JGK0
  OsHAPL1:DTH8:Hd1 = complex of A0A1R3IEU0, Homologues of Hd1, Ghost homologue of OsDrAp2

Reaction 6: Expression of RFT1 under long day photoperiod
Outputs: A0A1R3H1J4
Location: nucleoplasm
Next: step 7

Reaction 7: Expression of MADS15 under long day photoperiod
Outputs: Homologues of MADS15
Location: nucleoplasm
Activators (+): A0A1R3H1J4
Where:
  Homologues of MADS15 = any of A0A1R3KPP7, A0A1R3HNS1, A0A1R3KTJ5

Reaction 8: Expression of MADS14 under long day photoperiod
Outputs: Homologues of MADS15
Location: nucleoplasm

Reaction 9: Expression of GI
Outputs: A0A1R3JV36
Location: nucleoplasm
Follows, from another pathway: Circadian rhythm

Genes (25): A0A1R3G041, A0A1R3GJX8, A0A1R3GK68, A0A1R3GK76, A0A1R3GNP1, A0A1R3H1J4, A0A1R3HKA9, A0A1R3HNS1, A0A1R3HUN8, A0A1R3IEU0, A0A1R3IHG2, A0A1R3J728, A0A1R3J9A0, A0A1R3JE85, A0A1R3JGK0, A0A1R3JV36, A0A1R3JWX7, A0A1R3K1M2, A0A1R3K423, A0A1R3K457, A0A1R3K9B8, A0A1R3K9D7, A0A1R3KIG1, A0A1R3KPP7, A0A1R3KTJ5